Organism: Mucuna pruriens. Proteins placed by automatic annotation (unreviewed entries).

Sub-pathway: succinate from succinyl-CoA (ligase route)
Step 1 of 1: succinate--CoA ligase (ADP-forming) (EC 6.2.1.5). Genes: SCOA (CR513_49502, A0A371EYQ7), CR513_32078 (A0A371G7Q9)
  succinate + ATP + CoA = succinyl-CoA + ADP + phosphate [RHEA:17661]

Sub-pathway: fumarate from succinate (eukaryal route)
Step 1 of 1: succinate dehydrogenase (EC 1.3.5.1). Genes: SDH2-2 (CR513_41280, A0A371FJJ4), SDH1-1 (CR513_28791, A0A371GG27), SDH1-1 (CR513_17896, A0A371H8I3)
  a quinone + succinate = fumarate + a quinol [RHEA:40523]

Pathway: tricarboxylic acid cycle (carbohydrate metabolism) in Mucuna pruriens.
